# Vitamin B6 metabolism - Ewingella americana
KEGG pathway eame00750
Organism: Ewingella americana (Prokaryotes > Bacteria > Enterobacteria > Ewingella)
Projected from a reference pathway through KEGG orthologs, so not all of it need apply to this organism.
Class: Metabolism > Metabolism of cofactors and vitamins

## Pyridoxal phosphate biosynthesis, erythrose-4P => pyridoxal-P (module M00124, partly present)
1) D-Erythrose 4-phosphate <=> 4-Phospho-D-erythronate. D-Erythrose 4-phosphate + NAD+ + H2O <=> 4-Phospho-D-erythronate + NADH + H+ (R01825, EC 1.2.1.72). Catalysed by D-erythrose 4-phosphate dehydrogenase: epd (GXP68_02870).
2) 4-Phospho-D-erythronate <=> 2-Oxo-3-hydroxy-4-phosphobutanoate. 4-Phospho-D-erythronate + NAD+ <=> 2-Oxo-3-hydroxy-4-phosphobutanoate + NADH + H+ (R04210, EC 1.1.1.290). Catalysed by erythronate-4-phosphate dehydrogenase: pdxB (GXP68_06520).
3) 2-Oxo-3-hydroxy-4-phosphobutanoate <=> O-Phospho-4-hydroxy-L-threonine. Reaction R05085. No gene is listed for this step.
4) O-Phospho-4-hydroxy-L-threonine => 2-Amino-3-oxo-4-phosphonooxybutyrate. O-Phospho-4-hydroxy-L-threonine + NAD+ <=> 2-Amino-3-oxo-4-phosphonooxybutyrate + NADH + H+ (R05681, EC 1.1.1.262). Catalysed by 4-hydroxythreonine-4-phosphate dehydrogenase: pdxA (GXP68_17605).
5) 2-Amino-3-oxo-4-phosphonooxybutyrate => 3-Amino-2-oxopropyl phosphate. 2-Amino-3-oxo-4-phosphonooxybutyrate <=> 3-Amino-2-oxopropyl phosphate + CO2 (R07406, EC 1.1.1.262). Catalysed by 4-hydroxythreonine-4-phosphate dehydrogenase: pdxA.
6) 3-Amino-2-oxopropyl phosphate => Pyridoxine phosphate. 3-Amino-2-oxopropyl phosphate + 1-Deoxy-D-xylulose 5-phosphate <=> Pyridoxine phosphate + Orthophosphate + 2 H2O (R05838, EC 2.6.99.2). Catalysed by pyridoxine 5-phosphate synthase: pdxJ (GXP68_04155).
7) Pyridoxine phosphate => Pyridoxal phosphate. Pyridoxine phosphate + Oxygen <=> Hydrogen peroxide + Pyridoxal phosphate (R00278, EC 1.4.3.5). Catalysed by pyridoxamine 5'-phosphate oxidase: pdxH (GXP68_08600).

## Further reactions
O-Phospho-4-hydroxy-L-threonine => 4-Hydroxy-L-threonine. O-Phospho-4-hydroxy-L-threonine + H2O <=> 4-Hydroxy-L-threonine + Orthophosphate (R05086, EC 4.2.3.1). Catalysed by threonine synthase: thrC (GXP68_17750).
Pyridoxine <=> Pyridoxal. Pyridoxine + NADP+ <=> Pyridoxal + NADPH + H+ (R01708, EC 1.1.1.65). Catalysed by pyridoxine 4-dehydrogenase: GXP68_12295.
Pyridoxal => Pyridoxal phosphate. ATP + Pyridoxal <=> ADP + Pyridoxal phosphate (R00174, EC 2.7.1.35). Catalysed by pyridoxine kinase: pdxY (GXP68_08610).
Pyridoxine <=> Pyridoxal. Pyridoxine + Oxygen <=> Pyridoxal + Hydrogen peroxide (R01711, EC 1.4.3.5). Catalysed by pyridoxamine 5'-phosphate oxidase: pdxH.
Pyridoxine => Pyridoxine phosphate. ATP + Pyridoxine <=> ADP + Pyridoxine phosphate (R01909, EC 2.7.1.35). Catalysed by pyridoxine kinase: pdxY.
Pyridoxamine phosphate => Pyridoxal phosphate. Pyridoxamine phosphate + H2O + Oxygen <=> Pyridoxal phosphate + Ammonia + Hydrogen peroxide (R00277, EC 1.4.3.5). Catalysed by pyridoxamine 5'-phosphate oxidase: pdxH.
Pyridoxamine <=> Pyridoxal. Pyridoxamine + H2O + Oxygen <=> Pyridoxal + Ammonia + Hydrogen peroxide (R01710, EC 1.4.3.5). Catalysed by pyridoxamine 5'-phosphate oxidase: pdxH.
Pyridoxamine => Pyridoxamine phosphate. ATP + Pyridoxamine <=> ADP + Pyridoxamine phosphate (R02493, EC 2.7.1.35). Catalysed by pyridoxine kinase: pdxY.

## Compounds on the reference map, across all species
Pyridoxal phosphate; L-Glutamine; D-Ribose 5-phosphate; D-Glyceraldehyde 3-phosphate; Succinate semialdehyde; Pyridoxal; Glycolaldehyde; D-Erythrose 4-phosphate; Pyridoxine; Pyridoxamine; Pyridoxine phosphate; Pyridoxamine phosphate; 4-Pyridoxate; 4-Pyridoxolactone; 2-(Acetamidomethylene)succinate; 3-Hydroxy-2-methylpyridine-5-carboxylate; 4-Phospho-D-erythronate; 2-(Hydroxymethyl)-4-oxobutanoate; 3-Hydroxy-2-methylpyridine-4,5-dicarboxylate; 2-(Hydroxymethyl)-3-(acetamidomethylene)succinate; 3-Hydroxy-4-hydroxymethyl-2-methylpyridine-5-carboxylate; 2-Methyl-3-hydroxy-5-formylpyridine-4-carboxylate; Isopyridoxal; 5-Pyridoxolactone; 2-Oxo-3-hydroxy-4-phosphobutanoate; O-Phospho-4-hydroxy-L-threonine; 4-Hydroxy-L-threonine; 2-Amino-3-oxo-4-phosphonooxybutyrate; 3-Amino-2-oxopropyl phosphate

## Related pathways
Glycolysis / Gluconeogenesis; Pentose phosphate pathway; Glyoxylate and dicarboxylate metabolism; Butanoate metabolism; Thiamine metabolism
